OBART09G20380 targets (part 1 of 6)
Oryza barthii, PlantRegMap

Method: promoter scan with the factor's binding motif, no further support

Genes with the motif in their promoter (11120):
C20ox2, COQ5, COQ6, EPlOBAG00000000002, EPlOBAG00000000010, EPlOBAG00000000012, EPlOBAG00000000015, EPlOBAG00000000029, EPlOBAG00000000038, EPlOBAG00000000039, EPlOBAG00000000045, EPlOBAG00000000070, EPlOBAG00000000076, EPlOBAG00000000077, EPlOBAG00000000078, EPlOBAG00000000093, EPlOBAG00000000095, EPlOBAG00000000097, EPlOBAG00000000119, EPlOBAG00000000139, EPlOBAG00000000173, EPlOBAG00000000205, EPlOBAG00000000227, EPlOBAG00000000228, EPlOBAG00000000231,
EPlOBAG00000000232, EPlOBAG00000000233, EPlOBAG00000000235, EPlOBAG00000000236, EPlOBAG00000000239, EPlOBAG00000000240, EPlOBAG00000000241, EPlOBAG00000000243, EPlOBAG00000000244, EPlOBAG00000000253, EPlOBAG00000000263, EPlOBAG00000000272, EPlOBAG00000000280, EPlOBAG00000000314, EPlOBAG00000000319, EPlOBAG00000000321, EPlOBAG00000000348, EPlOBAG00000000365, EPlOBAG00000000371, EPlOBAG00000000377, EPlOBAG00000000380, EPlOBAG00000000404, EPlOBAG00000000406, EPlOBAG00000000409, EPlOBAG00000000415,
EPlOBAG00000000427, EPlOBAG00000000430, EPlOBAG00000000438, EPlOBAG00000000439, EPlOBAG00000000441, EPlOBAG00000000445, EPlOBAG00000000448, EPlOBAG00000000465, EPlOBAG00000000470, EPlOBAG00000000483, EPlOBAG00000000492, EPlOBAG00000000494, EPlOBAG00000000495, EPlOBAG00000000504, EPlOBAG00000000507, EPlOBAG00000000509, EPlOBAG00000000512, EPlOBAG00000000514, EPlOBAG00000000568, EPlOBAG00000000582, EPlOBAG00000000593, EPlOBAG00000000612, EPlOBAG00000000615, EPlOBAG00000000664, EPlOBAG00000000665,
EPlOBAG00000000679, EPlOBAG00000000710, EPlOBAG00000000756, EPlOBAG00000000808, EPlOBAG00000000817, EPlOBAG00000000825, EPlOBAG00000000882, EPlOBAG00000001050, EPlOBAG00000001079, EPlOBAG00000001095, EPlOBAG00000001155, EPlOBAG00000001231, EPlOBAG00000001235, EPlOBAG00000001287, EPlOBAG00000001299, EPlOBAG00000001333, EPlOBAG00000001367, EPlOBAG00000001379, EPlOBAG00000001410, EPlOBAG00000001416, EPlOBAG00000001435, EPlOBAG00000001438, EPlOBAG00000001440, EPlOBAG00000001497, EPlOBAG00000001522,
EPlOBAG00000001558, EPlOBAG00000001735, EPlOBAG00000001862, EPlOBAG00000001864, EPlOBAG00000001872, EPlOBAG00000001889, EPlOBAG00000001892, EPlOBAG00000001916, EPlOBAG00000001917, EPlOBAG00000001921, EPlOBAG00000001928, EPlOBAG00000001950, EPlOBAG00000001951, EPlOBAG00000001953, EPlOBAG00000001957, EPlOBAG00000001958, EPlOBAG00000001973, EPlOBAG00000001989, EPlOBAG00000002012, EPlOBAG00000002087, EPlOBAG00000002090, EPlOBAG00000002092, EPlOBAG00000002111, EPlOBAG00000002113, EPlOBAG00000002147,
EPlOBAG00000002171, EPlOBAG00000002178, EPlOBAG00000002187, EPlOBAG00000002196, EPlOBAG00000002198, EPlOBAG00000002199, EPlOBAG00000002210, EPlOBAG00000002211, EPlOBAG00000002235, EPlOBAG00000002256, EPlOBAG00000002260, EPlOBAG00000002265, EPlOBAG00000002298, EPlOBAG00000002322, EPlOBAG00000002325, EPlOBAG00000002358, EPlOBAG00000002367, EPlOBAG00000002386, EPlOBAG00000002403, EPlOBAG00000002407, EPlOBAG00000002429, EPlOBAG00000002443, EPlOBAG00000002455, EPlOBAG00000002470, EPlOBAG00000002504,
EPlOBAG00000002506, EPlOBAG00000002516, EPlOBAG00000002539, EPlOBAG00000002547, EPlOBAG00000002549, EPlOBAG00000002556, EPlOBAG00000002568, EPlOBAG00000002574, EPlOBAG00000002581, EPlOBAG00000002605, EPlOBAG00000002621, EPlOBAG00000002633, EPlOBAG00000002653, EPlOBAG00000002684, EPlOBAG00000002709, EPlOBAG00000002740, EPlOBAG00000002743, EPlOBAG00000002764, EPlOBAG00000002798, EPlOBAG00000002802, EPlOBAG00000002805, EPlOBAG00000002811, GATB, GCP1, LIP1P,
LSM4, LSM5, LSM8, MCM7, MED10, MED11, MED20, MED4, MED6, MENG, MLO, MOCS3, NBP35, NRAMP1, OBART01G00020, OBART01G00030, OBART01G00070, OBART01G00110, OBART01G00120, OBART01G00150, OBART01G00160, OBART01G00220, OBART01G00250, OBART01G00270, OBART01G00310,
OBART01G00320, OBART01G00430, OBART01G00470, OBART01G00510, OBART01G00600, OBART01G00610, OBART01G00680, OBART01G00770, OBART01G00830, OBART01G00880, OBART01G00890, OBART01G00910, OBART01G00940, OBART01G00950, OBART01G00970, OBART01G00980, OBART01G01070, OBART01G01160, OBART01G01180, OBART01G01190, OBART01G01200, OBART01G01230, OBART01G01240, OBART01G01260, OBART01G01280,
OBART01G01310, OBART01G01340, OBART01G01350, OBART01G01370, OBART01G01390, OBART01G01400, OBART01G01430, OBART01G01470, OBART01G01480, OBART01G01490, OBART01G01500, OBART01G01540, OBART01G01560, OBART01G01580, OBART01G01610, OBART01G01690, OBART01G01710, OBART01G01760, OBART01G01770, OBART01G01800, OBART01G01820, OBART01G01930, OBART01G01950, OBART01G01960, OBART01G01970,
OBART01G02010, OBART01G02020, OBART01G02050, OBART01G02160, OBART01G02170, OBART01G02230, OBART01G02260, OBART01G02310, OBART01G02380, OBART01G02400, OBART01G02430, OBART01G02440, OBART01G02460, OBART01G02500, OBART01G02520, OBART01G02540, OBART01G02550, OBART01G02580, OBART01G02590, OBART01G02640, OBART01G02650, OBART01G02680, OBART01G02690, OBART01G02750, OBART01G02760,
OBART01G02780, OBART01G02790, OBART01G02800, OBART01G02870, OBART01G02910, OBART01G02970, OBART01G03010, OBART01G03070, OBART01G03080, OBART01G03090, OBART01G03150, OBART01G03160, OBART01G03300, OBART01G03390, OBART01G03400, OBART01G03420, OBART01G03430, OBART01G03460, OBART01G03570, OBART01G03580, OBART01G03650, OBART01G03670, OBART01G03690, OBART01G03710, OBART01G03730,
OBART01G03740, OBART01G03780, OBART01G03790, OBART01G03810, OBART01G03820, OBART01G03840, OBART01G03870, OBART01G03960, OBART01G03970, OBART01G04040, OBART01G04080, OBART01G04100, OBART01G04110, OBART01G04130, OBART01G04140, OBART01G04160, OBART01G04170, OBART01G04180, OBART01G04190, OBART01G04200, OBART01G04240, OBART01G04270, OBART01G04290, OBART01G04330, OBART01G04350,
OBART01G04400, OBART01G04450, OBART01G04480, OBART01G04500, OBART01G04550, OBART01G04590, OBART01G04600, OBART01G04620, OBART01G04630, OBART01G04680, OBART01G04740, OBART01G04760, OBART01G04780, OBART01G04790, OBART01G04800, OBART01G04810, OBART01G04850, OBART01G04860, OBART01G04870, OBART01G04880, OBART01G04900, OBART01G04970, OBART01G05000, OBART01G05030, OBART01G05070,
OBART01G05080, OBART01G05100, OBART01G05140, OBART01G05190, OBART01G05200, OBART01G05220, OBART01G05230, OBART01G05270, OBART01G05280, OBART01G05300, OBART01G05310, OBART01G05340, OBART01G05350, OBART01G05370, OBART01G05410, OBART01G05430, OBART01G05450, OBART01G05460, OBART01G05470, OBART01G05490, OBART01G05520, OBART01G05530, OBART01G05550, OBART01G05580, OBART01G05590,
OBART01G05650, OBART01G05670, OBART01G05690, OBART01G05700, OBART01G05710, OBART01G05730, OBART01G05740, OBART01G05750, OBART01G05780, OBART01G05800, OBART01G05810, OBART01G05820, OBART01G05830, OBART01G05900, OBART01G05910, OBART01G05940, OBART01G05980, OBART01G06040, OBART01G06080, OBART01G06090, OBART01G06100, OBART01G06120, OBART01G06140, OBART01G06150, OBART01G06200,
OBART01G06220, OBART01G06230, OBART01G06270, OBART01G06280, OBART01G06330, OBART01G06350, OBART01G06370, OBART01G06380, OBART01G06390, OBART01G06410, OBART01G06420, OBART01G06460, OBART01G06490, OBART01G06500, OBART01G06530, OBART01G06540, OBART01G06600, OBART01G06610, OBART01G06630, OBART01G06640, OBART01G06650, OBART01G06690, OBART01G06700, OBART01G06720, OBART01G06730,
OBART01G06780, OBART01G06840, OBART01G06930, OBART01G06950, OBART01G06990, OBART01G07000, OBART01G07040, OBART01G07090, OBART01G07100, OBART01G07110, OBART01G07120, OBART01G07150, OBART01G07180, OBART01G07220, OBART01G07270, OBART01G07360, OBART01G07430, OBART01G07480, OBART01G07510, OBART01G07550, OBART01G07570, OBART01G07600, OBART01G07610, OBART01G07650, OBART01G07660,
OBART01G07710, OBART01G07750, OBART01G07770, OBART01G07780, OBART01G07800, OBART01G07810, OBART01G07840, OBART01G07910, OBART01G07950, OBART01G08020, OBART01G08070, OBART01G08110, OBART01G08120, OBART01G08130, OBART01G08140, OBART01G08150, OBART01G08160, OBART01G08170, OBART01G08180, OBART01G08190, OBART01G08250, OBART01G08260, OBART01G08320, OBART01G08340, OBART01G08360,
OBART01G08410, OBART01G08460, OBART01G08480, OBART01G08560, OBART01G08620, OBART01G08630, OBART01G08670, OBART01G08700, OBART01G08790, OBART01G08830, OBART01G08880, OBART01G08900, OBART01G08980, OBART01G09010, OBART01G09020, OBART01G09030, OBART01G09040, OBART01G09060, OBART01G09090, OBART01G09140, OBART01G09150, OBART01G09160, OBART01G09170, OBART01G09180, OBART01G09240,
OBART01G09250, OBART01G09280, OBART01G09290, OBART01G09310, OBART01G09330, OBART01G09420, OBART01G09460, OBART01G09480, OBART01G09490, OBART01G09520, OBART01G09570, OBART01G09580, OBART01G09610, OBART01G09620, OBART01G09690, OBART01G09710, OBART01G09750, OBART01G09760, OBART01G09890, OBART01G09920, OBART01G09930, OBART01G09960, OBART01G10000, OBART01G10010, OBART01G10030,
OBART01G10040, OBART01G10100, OBART01G10110, OBART01G10150, OBART01G10160, OBART01G10180, OBART01G10190, OBART01G10200, OBART01G10260, OBART01G10270, OBART01G10290, OBART01G10300, OBART01G10330, OBART01G10430, OBART01G10480, OBART01G10490, OBART01G10510, OBART01G10540, OBART01G10550, OBART01G10570, OBART01G10590, OBART01G10600, OBART01G10630, OBART01G10640, OBART01G10650,
OBART01G10660, OBART01G10680, OBART01G10740, OBART01G10870, OBART01G10880, OBART01G10890, OBART01G10910, OBART01G10940, OBART01G10950, OBART01G10960, OBART01G11000, OBART01G11030, OBART01G11060, OBART01G11070, OBART01G11080, OBART01G11090, OBART01G11110, OBART01G11130, OBART01G11140, OBART01G11150, OBART01G11160, OBART01G11260, OBART01G11280, OBART01G11330, OBART01G11340,
OBART01G11350, OBART01G11370, OBART01G11390, OBART01G11440, OBART01G11470, OBART01G11480, OBART01G11530, OBART01G11550, OBART01G11560, OBART01G11590, OBART01G11610, OBART01G11650, OBART01G11720, OBART01G11730, OBART01G11760, OBART01G11810, OBART01G11820, OBART01G11860, OBART01G11890, OBART01G11930, OBART01G11970, OBART01G12030, OBART01G12050, OBART01G12100, OBART01G12130,
OBART01G12140, OBART01G12160, OBART01G12180, OBART01G12190, OBART01G12290, OBART01G12300, OBART01G12320, OBART01G12390, OBART01G12410, OBART01G12440, OBART01G12450, OBART01G12500, OBART01G12510, OBART01G12670, OBART01G12720, OBART01G12730, OBART01G12750, OBART01G12770, OBART01G12840, OBART01G12870, OBART01G12890, OBART01G12930, OBART01G13010, OBART01G13040, OBART01G13050,
OBART01G13090, OBART01G13150, OBART01G13180, OBART01G13200, OBART01G13240, OBART01G13280, OBART01G13350, OBART01G13360, OBART01G13400, OBART01G13420, OBART01G13450, OBART01G13470, OBART01G13480, OBART01G13590, OBART01G13730, OBART01G13740, OBART01G13810, OBART01G13820, OBART01G13850, OBART01G13870, OBART01G13890, OBART01G13910, OBART01G13920, OBART01G13930, OBART01G13950,
OBART01G14080, OBART01G14170, OBART01G14190, OBART01G14200, OBART01G14210, OBART01G14250, OBART01G14320, OBART01G14380, OBART01G14470, OBART01G14480, OBART01G14490, OBART01G14570, OBART01G14620, OBART01G14670, OBART01G14700, OBART01G14820, OBART01G14900, OBART01G14930, OBART01G14950, OBART01G15000, OBART01G15030, OBART01G15160, OBART01G15190, OBART01G15200, OBART01G15210,
OBART01G15260, OBART01G15300, OBART01G15320, OBART01G15340, OBART01G15350, OBART01G15380, OBART01G15420, OBART01G15430, OBART01G15500, OBART01G15540, OBART01G15550, OBART01G15740, OBART01G15760, OBART01G15770, OBART01G15960, OBART01G15970, OBART01G15980, OBART01G16000, OBART01G16010, OBART01G16050, OBART01G16140, OBART01G16210, OBART01G16220, OBART01G16240, OBART01G16260,
OBART01G16340, OBART01G16350, OBART01G16400, OBART01G16430, OBART01G16470, OBART01G16510, OBART01G16600, OBART01G16610, OBART01G16760, OBART01G16800, OBART01G16850, OBART01G16860, OBART01G16910, OBART01G16930, OBART01G16940, OBART01G16970, OBART01G17080, OBART01G17130, OBART01G17170, OBART01G17210, OBART01G17220, OBART01G17230, OBART01G17250, OBART01G17320, OBART01G17430,
OBART01G17450, OBART01G17460, OBART01G17610, OBART01G17670, OBART01G17710, OBART01G17810, OBART01G17840, OBART01G17880, OBART01G17950, OBART01G17980, OBART01G17990, OBART01G18070, OBART01G18120, OBART01G18130, OBART01G18140, OBART01G18170, OBART01G18210, OBART01G18220, OBART01G18230, OBART01G18270, OBART01G18280, OBART01G18360, OBART01G18370, OBART01G18460, OBART01G18520,
OBART01G18540, OBART01G18600, OBART01G18640, OBART01G18660, OBART01G18710, OBART01G18720, OBART01G18770, OBART01G18780, OBART01G18810, OBART01G18820, OBART01G18830, OBART01G18900, OBART01G18910, OBART01G18920, OBART01G18940, OBART01G18960, OBART01G18980, OBART01G19030, OBART01G19080, OBART01G19090, OBART01G19100, OBART01G19130, OBART01G19140, OBART01G19220, OBART01G19230,
OBART01G19290, OBART01G19300, OBART01G19420, OBART01G19430, OBART01G19440, OBART01G19460, OBART01G19480, OBART01G19510, OBART01G19520, OBART01G19540, OBART01G19570, OBART01G19590, OBART01G19650, OBART01G19730, OBART01G19750, OBART01G19780, OBART01G19810, OBART01G19870, OBART01G19880, OBART01G20010, OBART01G20080, OBART01G20090, OBART01G20100, OBART01G20140, OBART01G20160,
OBART01G20170, OBART01G20230, OBART01G20260, OBART01G20280, OBART01G20350, OBART01G20480, OBART01G20490, OBART01G20520, OBART01G20530, OBART01G20570, OBART01G20620, OBART01G20650, OBART01G20660, OBART01G20700, OBART01G20710, OBART01G20770, OBART01G20790, OBART01G20820, OBART01G20890, OBART01G20930, OBART01G20950, OBART01G20960, OBART01G21000, OBART01G21020, OBART01G21060,
OBART01G21070, OBART01G21080, OBART01G21090, OBART01G21110, OBART01G21120, OBART01G21130, OBART01G21140, OBART01G21160, OBART01G21170, OBART01G21200, OBART01G21230, OBART01G21240, OBART01G21300, OBART01G21310, OBART01G21330, OBART01G21370, OBART01G21400, OBART01G21430, OBART01G21440, OBART01G21470, OBART01G21490, OBART01G21540, OBART01G21570, OBART01G21620, OBART01G21640,
OBART01G21660, OBART01G21730, OBART01G21760, OBART01G21820, OBART01G21900, OBART01G21940, OBART01G21970, OBART01G21980, OBART01G22010, OBART01G22020, OBART01G22110, OBART01G22120, OBART01G22130, OBART01G22150, OBART01G22230, OBART01G22290, OBART01G22310, OBART01G22360, OBART01G22380, OBART01G22390, OBART01G22420, OBART01G22430, OBART01G22440, OBART01G22470, OBART01G22480,
OBART01G22500, OBART01G22510, OBART01G22530, OBART01G22560, OBART01G22600, OBART01G22610, OBART01G22620, OBART01G22630, OBART01G22670, OBART01G22700, OBART01G22720, OBART01G22730, OBART01G22740, OBART01G22750, OBART01G22770, OBART01G22780, OBART01G22790, OBART01G22810, OBART01G22830, OBART01G22860, OBART01G22880, OBART01G22920, OBART01G22930, OBART01G22960, OBART01G23000,
OBART01G23020, OBART01G23060, OBART01G23110, OBART01G23130, OBART01G23170, OBART01G23180, OBART01G23210, OBART01G23230, OBART01G23260, OBART01G23280, OBART01G23300, OBART01G23350, OBART01G23360, OBART01G23370, OBART01G23460, OBART01G23490, OBART01G23510, OBART01G23560, OBART01G23570, OBART01G23610, OBART01G23650, OBART01G23730, OBART01G23760, OBART01G23770, OBART01G23790,
OBART01G23800, OBART01G23810, OBART01G23870, OBART01G23890, OBART01G24000, OBART01G24020, OBART01G24070, OBART01G24100, OBART01G24130, OBART01G24150, OBART01G24160, OBART01G24180, OBART01G24210, OBART01G24310, OBART01G24350, OBART01G24370, OBART01G24390, OBART01G24430, OBART01G24450, OBART01G24570, OBART01G24600, OBART01G24670, OBART01G24710, OBART01G24730, OBART01G24740,
OBART01G24790, OBART01G24840, OBART01G24900, OBART01G24910, OBART01G25000, OBART01G25010, OBART01G25050, OBART01G25060, OBART01G25070, OBART01G25090, OBART01G25100, OBART01G25110, OBART01G25160, OBART01G25190, OBART01G25200, OBART01G25250, OBART01G25410, OBART01G25440, OBART01G25460, OBART01G25470, OBART01G25500, OBART01G25510, OBART01G25550, OBART01G25560, OBART01G25590,
OBART01G25620, OBART01G25650, OBART01G25700, OBART01G25710, OBART01G25760, OBART01G25780, OBART01G25800, OBART01G25870, OBART01G25890, OBART01G25900, OBART01G25910, OBART01G25970, OBART01G26000, OBART01G26010, OBART01G26040, OBART01G26060, OBART01G26080, OBART01G26130, OBART01G26140, OBART01G26150, OBART01G26160, OBART01G26180, OBART01G26210, OBART01G26230, OBART01G26260,
OBART01G26270, OBART01G26290, OBART01G26320, OBART01G26410, OBART01G26550, OBART01G26560, OBART01G26600, OBART01G26660, OBART01G26690, OBART01G26740, OBART01G26820, OBART01G26830, OBART01G26840, OBART01G26860, OBART01G26950, OBART01G27010, OBART01G27020, OBART01G27050, OBART01G27070, OBART01G27080, OBART01G27100, OBART01G27140, OBART01G27220, OBART01G27230, OBART01G27300,
OBART01G27320, OBART01G27340, OBART01G27360, OBART01G27390, OBART01G27430, OBART01G27440, OBART01G27450, OBART01G27500, OBART01G27540, OBART01G27640, OBART01G27820, OBART01G27960, OBART01G27970, OBART01G27980, OBART01G28070, OBART01G28150, OBART01G28210, OBART01G28220, OBART01G28250, OBART01G28270, OBART01G28300, OBART01G28320, OBART01G28330, OBART01G28350, OBART01G28370,
OBART01G28400, OBART01G28430, OBART01G28460, OBART01G28610, OBART01G28620, OBART01G28670, OBART01G28700, OBART01G28750, OBART01G28780, OBART01G28860, OBART01G28900, OBART01G28930, OBART01G28950, OBART01G29030, OBART01G29060, OBART01G29090, OBART01G29130, OBART01G29150, OBART01G29190, OBART01G29230, OBART01G29240, OBART01G29270, OBART01G29290, OBART01G29300, OBART01G29330,
OBART01G29340, OBART01G29370, OBART01G29380, OBART01G29410, OBART01G29420, OBART01G29510, OBART01G29540, OBART01G29570, OBART01G29600, OBART01G29610, OBART01G29640, OBART01G29660, OBART01G29680, OBART01G29690, OBART01G29710, OBART01G29730, OBART01G29800, OBART01G29810, OBART01G29860, OBART01G29870, OBART01G29890, OBART01G29940, OBART01G29950, OBART01G29970, OBART01G29990,
OBART01G30050, OBART01G30110, OBART01G30140, OBART01G30220, OBART01G30240, OBART01G30260, OBART01G30270, OBART01G30340, OBART01G30400, OBART01G30430, OBART01G30460, OBART01G30480, OBART01G30490, OBART01G30500, OBART01G30590, OBART01G30650, OBART01G30690, OBART01G30700, OBART01G30710, OBART01G30790, OBART01G30810, OBART01G30870, OBART01G30890, OBART01G30920, OBART01G30950,
OBART01G30980, OBART01G30990, OBART01G31020, OBART01G31030, OBART01G31040, OBART01G31060, OBART01G31080, OBART01G31090, OBART01G31110, OBART01G31120, OBART01G31180, OBART01G31190, OBART01G31210, OBART01G31270, OBART01G31320, OBART01G31330, OBART01G31390, OBART01G31550, OBART01G31570, OBART01G31580, OBART01G31670, OBART01G31680, OBART01G31780, OBART01G31840, OBART01G31850,
OBART01G31890, OBART01G31900, OBART01G31910, OBART01G32040, OBART01G32060, OBART01G32080, OBART01G32090, OBART01G32100, OBART01G32130, OBART01G32140, OBART01G32190, OBART01G32200, OBART01G32210, OBART01G32250, OBART01G32290, OBART01G32310, OBART01G32340, OBART01G32350, OBART01G32460, OBART01G32470, OBART01G32490, OBART01G32510, OBART01G32520, OBART01G32580, OBART01G32660,
OBART01G32710, OBART01G32720, OBART01G32730, OBART01G32820, OBART01G32880, OBART01G32890, OBART01G32900, OBART01G32930, OBART01G32960, OBART01G32980, OBART01G33000, OBART01G33060, OBART01G33100, OBART01G33190, OBART01G33210, OBART01G33280, OBART01G33290, OBART01G33320, OBART01G33330, OBART01G33360, OBART01G33380, OBART01G33400, OBART01G33410, OBART01G33430, OBART01G33520,
OBART01G33660, OBART01G33700, OBART01G33710, OBART01G33760, OBART01G33780, OBART01G33860, OBART01G33910, OBART01G34030, OBART01G34110, OBART01G34120, OBART01G34130, OBART01G34140, OBART01G34180, OBART01G34190, OBART01G34200, OBART01G34260, OBART01G34280, OBART01G34290, OBART01G34300, OBART01G34310, OBART01G34370, OBART01G34380, OBART01G34420, OBART01G34430, OBART01G34460,
OBART01G34470, OBART01G34500, OBART01G34510, OBART01G34540, OBART01G34550, OBART01G34570, OBART01G34620, OBART01G34640, OBART01G34680, OBART01G34710, OBART01G34750, OBART01G34760, OBART01G34770, OBART01G34940, OBART01G34960, OBART01G34970, OBART01G34990, OBART01G35000, OBART01G35010, OBART01G35110, OBART01G35120, OBART01G35150, OBART01G35250, OBART01G35290, OBART01G35340,
OBART01G35360, OBART01G35370, OBART01G35400, OBART01G35430, OBART01G35450, OBART01G35530, OBART01G35590, OBART01G35640, OBART01G35720, OBART01G35770, OBART01G35880, OBART01G35910, OBART01G35930, OBART01G35980, OBART01G35990, OBART01G36010, OBART01G36070, OBART01G36080, OBART01G36120, OBART01G36150, OBART01G36160, OBART01G36180, OBART01G36220, OBART01G36290, OBART01G36300,
OBART01G36340, OBART01G36440, OBART01G36490, OBART01G36530, OBART01G36550, OBART01G36610, OBART01G36670, OBART01G36700, OBART01G36720, OBART01G36730, OBART01G36800, OBART01G36890, OBART01G36900, OBART01G36920, OBART01G36930, OBART01G36940, OBART01G36950, OBART01G36960, OBART01G36980, OBART01G37010, OBART01G37040, OBART01G37080, OBART01G37140, OBART01G37150, OBART01G37160,
OBART01G37230, OBART01G37240, OBART01G37270, OBART01G37380, OBART01G37390, OBART01G37430, OBART01G37450, OBART01G37500, OBART01G37510, OBART01G37520, OBART01G37620, OBART01G37640, OBART01G37790, OBART01G37820, OBART01G37840, OBART01G37870, OBART01G37900, OBART01G37930, OBART01G37940, OBART01G37950, OBART01G37960, OBART01G38090, OBART01G38130, OBART01G38170, OBART01G38180,
OBART01G38210, OBART01G38230, OBART01G38250, OBART01G38300, OBART01G38360, OBART01G38410, OBART01G38490, OBART01G38590, OBART01G38610, OBART01G38650, OBART01G38660, OBART01G38740, OBART01G38750, OBART01G38860, OBART01G38870, OBART01G38880, OBART01G38900, OBART01G38910, OBART01G38920, OBART01G38930, OBART01G38960, OBART01G38990, OBART01G39000, OBART01G39010, OBART01G39070,
OBART01G39120, OBART01G39130, OBART01G39140, OBART01G39270, OBART01G39300, OBART01G39310, OBART01G39330, OBART01G39340, OBART01G39360, OBART01G39410, OBART01G39440, OBART01G39480, OBART01G39510, OBART01G39590, OBART01G39630, OBART01G39640, OBART01G39670, OBART01G39680, OBART01G39690, OBART01G39730, OBART01G39770, OBART01G39780, OBART01G39800, OBART01G39820, OBART01G39840,
OBART01G39850, OBART01G39860, OBART01G39880, OBART01G39890, OBART01G39900, OBART01G39910, OBART01G39930, OBART01G39940, OBART01G39960, OBART01G40010, OBART01G40030, OBART01G40070, OBART01G40140, OBART01G40220, OBART01G40270, OBART01G40340, OBART01G40360, OBART01G40370, OBART01G40390, OBART01G40400, OBART01G40450, OBART01G40520, OBART01G40560, OBART01G40570, OBART01G40650,
OBART01G40660, OBART01G40670, OBART01G40680, OBART01G40700, OBART01G40710, OBART01G40740, OBART01G40750, OBART01G40760, OBART01G40770, OBART01G40800, OBART01G40820, OBART01G40840, OBART01G40870, OBART01G40880, OBART01G40900, OBART01G40910, OBART01G40930, OBART01G41020, OBART01G41030, OBART01G41050, OBART01G41070, OBART01G41110, OBART01G41120, OBART01G41210, OBART01G41260,
OBART01G41270, OBART01G41290, OBART01G41300, OBART01G41310, OBART01G41370, OBART01G41380, OBART01G41390, OBART01G41400, OBART01G41410, OBART01G41430, OBART01G41440, OBART01G41450, OBART01G41460, OBART01G41510, OBART01G41530, OBART01G41630, OBART01G41650, OBART01G41660, OBART01G41670, OBART01G41680, OBART01G41700, OBART01G41710, OBART01G41740, OBART01G41760, OBART01G41770,
OBART01G41780, OBART01G41800, OBART01G41810, OBART01G41830, OBART01G41880, OBART01G41890, OBART01G41910, OBART01G41920, OBART01G41980, OBART01G41990, OBART01G42000, OBART01G42010, OBART01G42080, OBART01G42090, OBART01G42100, OBART01G42140, OBART01G42190, OBART01G42230, OBART01G42250, OBART01G42280, OBART01G42300, OBART01G42320, OBART01G42340, OBART01G42350, OBART01G42380,
OBART01G42410, OBART01G42440, OBART01G42450, OBART01G42460, OBART01G42480, OBART01G42490, OBART01G42520, OBART01G42530, OBART01G42550, OBART01G42590, OBART01G42600, OBART01G42630, OBART01G42660, OBART01G42670, OBART01G42700, OBART01G42710, OBART01G42720, OBART01G42740, OBART01G42770, OBART01G42810, OBART01G42820, OBART01G42830, OBART01G42840, OBART01G42850, OBART01G42900,
OBART01G42920, OBART01G42930, OBART01G42960, OBART01G42990, OBART01G43020, OBART01G43070, OBART01G43120, OBART01G43130, OBART01G43140, OBART01G43170, OBART01G43200, OBART01G43210, OBART01G43260, OBART01G43280, OBART01G43290, OBART01G43360, OBART01G43370, OBART01G43380, OBART01G43400, OBART01G43450, OBART01G43490, OBART01G43510, OBART01G43540, OBART01G43570, OBART01G43590,
OBART01G43600, OBART01G43630, OBART01G43650, OBART01G43720, OBART01G43760, OBART01G43810, OBART01G43820, OBART01G43850, OBART01G43950, OBART01G43960, OBART01G43970, OBART01G43980, OBART01G44000, OBART01G44010, OBART01G44030, OBART01G44040, OBART01G44100, OBART01G44130, OBART01G44140, OBART01G44180, OBART01G44210, OBART01G44230, OBART01G44320, OBART01G44340, OBART01G44370,
OBART01G44380, OBART01G44390, OBART01G44420, OBART01G44440, OBART01G44470, OBART01G44500, OBART01G44520, OBART01G44540, OBART01G44580, OBART01G44590, OBART01G44680, OBART01G44690, OBART01G44700, OBART01G44720, OBART01G44730, OBART01G44740, OBART01G44760, OBART01G44800, OBART01G44810, OBART01G44880, OBART01G44970, OBART01G45000, OBART01G45010, OBART01G45060, OBART01G45070,
OBART01G45080, OBART01G45090, OBART01G45110, OBART01G45160, OBART01G45190, OBART01G45220, OBART01G45230, OBART01G45240, OBART01G45250, OBART01G45270, OBART01G45280, OBART01G45330, OBART01G45340, OBART01G45410, OBART01G45430, OBART01G45450, OBART01G45460, OBART01G45470, OBART01G45480, OBART01G45570, OBART01G45580, OBART01G45620, OBART01G45670, OBART01G45740, OBART01G45800,
OBART01G45870, OBART01G45890, OBART01G45930, OBART01G45940, OBART01G45950, OBART02G00020, OBART02G00030, OBART02G00040, OBART02G00120, OBART02G00140, OBART02G00150, OBART02G00170, OBART02G00240, OBART02G00260, OBART02G00280, OBART02G00310, OBART02G00320, OBART02G00330, OBART02G00340, OBART02G00380, OBART02G00390, OBART02G00400, OBART02G00420, OBART02G00510, OBART02G00550,
OBART02G00560, OBART02G00570, OBART02G00580, OBART02G00620, OBART02G00640, OBART02G00670, OBART02G00680, OBART02G00690, OBART02G00720, OBART02G00730, OBART02G00740, OBART02G00750, OBART02G00770, OBART02G00790, OBART02G00830, OBART02G00880, OBART02G00890, OBART02G00900, OBART02G00960, OBART02G00980, OBART02G01020, OBART02G01050, OBART02G01060, OBART02G01090, OBART02G01100,
OBART02G01150, OBART02G01180, OBART02G01200, OBART02G01220, OBART02G01300, OBART02G01310, OBART02G01380, OBART02G01420, OBART02G01430, OBART02G01470, OBART02G01490, OBART02G01510, OBART02G01530, OBART02G01540, OBART02G01580, OBART02G01590, OBART02G01600, OBART02G01610, OBART02G01630, OBART02G01650, OBART02G01690, OBART02G01700, OBART02G01710, OBART02G01730, OBART02G01760,
OBART02G01770, OBART02G01780, OBART02G01870, OBART02G01890, OBART02G01900, OBART02G01910, OBART02G01920, OBART02G01930, OBART02G01940, OBART02G01950, OBART02G01960, OBART02G01970, OBART02G02030, OBART02G02070, OBART02G02080, OBART02G02110, OBART02G02130, OBART02G02170, OBART02G02180, OBART02G02200, OBART02G02210, OBART02G02220, OBART02G02230, OBART02G02240, OBART02G02250,
OBART02G02260, OBART02G02270, OBART02G02290, OBART02G02330, OBART02G02340, OBART02G02360, OBART02G02370, OBART02G02390, OBART02G02430, OBART02G02440, OBART02G02480, OBART02G02490, OBART02G02500, OBART02G02510, OBART02G02540, OBART02G02550, OBART02G02570, OBART02G02580, OBART02G02610, OBART02G02620, OBART02G02640, OBART02G02660, OBART02G02720, OBART02G02730, OBART02G02760,
OBART02G02780, OBART02G02810, OBART02G02830, OBART02G02860, OBART02G02870, OBART02G02920, OBART02G02930, OBART02G02940, OBART02G02980, OBART02G03000, OBART02G03010, OBART02G03060, OBART02G03070, OBART02G03080, OBART02G03130, OBART02G03150, OBART02G03210, OBART02G03220, OBART02G03250, OBART02G03260, OBART02G03270, OBART02G03280, OBART02G03290, OBART02G03300, OBART02G03310,
OBART02G03320, OBART02G03330, OBART02G03340, OBART02G03390, OBART02G03400, OBART02G03410, OBART02G03430, OBART02G03440, OBART02G03460, OBART02G03470, OBART02G03490, OBART02G03520, OBART02G03540, OBART02G03620, OBART02G03630, OBART02G03710, OBART02G03740, OBART02G03830, OBART02G03870, OBART02G03940, OBART02G03970, OBART02G03990, OBART02G04000, OBART02G04010, OBART02G04030,
OBART02G04060, OBART02G04090, OBART02G04120, OBART02G04130, OBART02G04220, OBART02G04240, OBART02G04310, OBART02G04330, OBART02G04450, OBART02G04460, OBART02G04470, OBART02G04480, OBART02G04490, OBART02G04510, OBART02G04530, OBART02G04560, OBART02G04630, OBART02G04640, OBART02G04650, OBART02G04680, OBART02G04730, OBART02G04790, OBART02G04800, OBART02G04810, OBART02G04930,
OBART02G04940, OBART02G04980, OBART02G05030, OBART02G05040, OBART02G05080, OBART02G05090, OBART02G05120, OBART02G05130, OBART02G05150, OBART02G05180, OBART02G05220, OBART02G05260, OBART02G05270, OBART02G05370, OBART02G05420, OBART02G05440, OBART02G05450, OBART02G05500, OBART02G05530, OBART02G05550, OBART02G05570, OBART02G05580, OBART02G05600, OBART02G05680, OBART02G05710
